# RNA processing > organelle machinery > RNA modification > C-to-U RNA editing > PPR-type RNA editing factor activities > RNA editing factor (CRR28)

Organism: Aegilops tauschii
Source: MapMan bin assignment (PLAZA 5.0)

Genes assigned to this bin (1):
- AET5Gv21114700

Identifier: 16.11.3.3.4.46
Parent bin: RNA processing > organelle machinery > RNA modification > C-to-U RNA editing > PPR-type RNA editing factor activities
